Organism: Cucumis sativus
Source: MapMan bin assignment (MapMan store resource 536)

Genes assigned to this bin (1):
- csav3_2g016880

MapMan bin: DNA damage response > nucleotide excision repair (NER) > global genome nucleotide excision repair (GG-NER) > multifunctional centrin (CEN1/2)
Identifier: 14.6.1.1
Parent bin: DNA damage response > nucleotide excision repair (NER) > global genome nucleotide excision repair (GG-NER)
